Glycerolipid metabolism in Caenorhabditis briggsae

Class: Lipid metabolism. Proteins placed by automatic annotation (unreviewed entries).

Member: retinol O-fatty-acyltransferase (EC 2.3.1.76); diacylglycerol O-acyltransferase (EC 2.3.1.20). Genes: mboa-2 (CBG23107, A8Y4P3)
  hexadecan-1-ol + hexadecanoyl-CoA = hexadecyl hexadecanoate + CoA [RHEA:38167]
  hexadecane-1,2-diol + 2 hexadecanoyl-CoA = 1,2-O,O-dihexadecanoyl-1,2-hexadecanediol + 2 CoA [RHEA:38211]
  1,2-di-(9Z-octadecenoyl)-glycerol + (9Z)-octadecenoate + H(+) = 1,2,3-tri-(9Z-octadecenoyl)-glycerol + H2O [RHEA:38379]
  all-trans-retinol + an acyl-CoA = an all-trans-retinyl ester + CoA [RHEA:11488]
  2-(9Z-octadecenoyl)-glycerol + hexadecanoyl-CoA = 1-hexadecanoyl-2-(9Z-octadecenoyl)-sn-glycerol + CoA [RHEA:38071]
  1-O-(9Z-octadecenyl)-glycerol + (9Z)-octadecenoyl-CoA = 1-O-(9Z-octadecyl)-3-(9Z-octadecenoyl)-glycerol + CoA [RHEA:55340]
  hexadecane-1,2-diol + hexadecanoyl-CoA = 2-hydroxyhexadecyl hexadecanoate + CoA [RHEA:38171]
  all-trans-retinol + hexadecanoyl-CoA = all-trans-retinyl hexadecanoate + CoA [RHEA:38175]
  an acyl-CoA + a 1,2-diacyl-sn-glycerol = a triacyl-sn-glycerol + CoA [RHEA:10868]
  1-O-(9Z-octadecyl)-3-(9Z-octadecenoyl)-glycerol + (9Z)-octadecenoyl-CoA = 1-O-(9Z-octadecenyl)-2,3-di-(9Z-octadecenoyl)glycerol + CoA [RHEA:55344]
  1-octadecanoyl-2-(5Z,8Z,11Z,14Z-eicosatetraenoyl)-sn-glycerol + (9Z)-octadecenoyl-CoA = 1-octadecanoyl-2-(5Z,8Z,11Z,14Z)-eicosatetraenoyl-3-(9Z)-octadecenoyl-sn-glycerol + CoA [RHEA:38307]
  13-cis-retinol + hexadecanoyl-CoA = 13-cis-retinyl hexadecanoate + CoA [RHEA:55296]
  1,3-di-(9Z-octadecenoyl)-glycerol + (9Z)-octadecenoyl-CoA = 1,2,3-tri-(9Z-octadecenoyl)-glycerol + CoA [RHEA:38435]
  2,3-di-(9Z)-octadecenoyl-sn-glycerol + (9Z)-octadecenoyl-CoA = 1,2,3-tri-(9Z-octadecenoyl)-glycerol + CoA [RHEA:38439]
  1,2-di-(9Z-octadecenoyl)-sn-glycerol + hexadecanoyl-CoA = 1,2-di-(9Z)-octadecenoyl-3-hexadecanoyl-sn-glycerol + CoA [RHEA:38163]
  1,2-di-(9Z-octadecenoyl)-sn-glycerol + (9Z)-octadecenoyl-CoA = 1,2,3-tri-(9Z-octadecenoyl)-glycerol + CoA [RHEA:38219]
  2-(9Z-octadecenoyl)-glycerol + (9Z)-octadecenoyl-CoA = 1,2-di-(9Z-octadecenoyl)-sn-glycerol + CoA [RHEA:37911]
  1-(9Z-octadecenoyl)-glycerol + (9Z)-octadecenoyl-CoA = 1,2-di-(9Z-octadecenoyl)-glycerol + CoA [RHEA:37915]
